Pathway: Degradation of flavonoids - Stenotrophomonas rhizophila
KEGG pathway srh00946
Organism: Stenotrophomonas rhizophila (Prokaryotes > Bacteria > other Gammaproteobacteria > Stenotrophomonas)
Derived from the reference map by orthology, which does not show that the pathway is active here.
Class: Metabolism > Biosynthesis of other secondary metabolites

Reactions
- Daidzin => Daidzein. Daidzin + H2O <=> Daidzein + beta-D-Glucose (R13051, EC 3.2.1.21). Catalysed by beta-glucosidase: BAY15_0544, BAY15_2019, BAY15_2024, BAY15_2210, BAY15_3416.
- Genistin => Genistein. Genistin + H2O <=> Genistein + beta-D-Glucose (R13052, EC 3.2.1.21). Catalysed by beta-glucosidase: BAY15_0544, BAY15_2019, BAY15_2024, BAY15_2210, BAY15_3416.
- Isoquercitrin => Quercetin. Isoquercitrin + H2O <=> Quercetin + beta-D-Glucose (R13065, EC 3.2.1.21). Catalysed by beta-glucosidase: BAY15_0544, BAY15_2019, BAY15_2024, BAY15_2210, BAY15_3416.
- Naringenin 7-O-beta-D-glucoside => Naringenin. Naringenin 7-O-beta-D-glucoside + H2O <=> Naringenin + beta-D-Glucose (R13081, EC 3.2.1.21). Catalysed by beta-glucosidase: BAY15_0544, BAY15_2019, BAY15_2024, BAY15_2210, BAY15_3416.
